Protoheme biosynthesis in Pararhizobium polonicum

Class: Porphyrin-containing compound metabolism. Proteins placed by automatic annotation (unreviewed entries).

Sub-pathway: protoheme from protoporphyrin-IX
Step 1 of 1: protoporphyrin ferrochelatase (EC 4.98.1.1); coproporphyrin ferrochelatase (EC 4.99.1.9). Genes: hemH (ADU59_12125, A0A1C7P1Z8)
  heme b + 2 H(+) = protoporphyrin IX + Fe(2+) [RHEA:22584]
  Fe-coproporphyrin III + 2 H(+) = coproporphyrin III + Fe(2+) [RHEA:49572]
